L-phenylalanine biosynthesis in Luteimonas gilva

Class: Amino-acid biosynthesis. Proteins placed by automatic annotation (unreviewed entries).

Sub-pathway: phenylpyruvate from prephenate
Step 1 of 1: prephenate dehydratase (EC 4.2.1.51); chorismate mutase (EC 5.4.99.5). Genes: pheA (FCE95_03500, A0A4U5JV09)
  prephenate + H(+) = 3-phenylpyruvate + CO2 + H2O [RHEA:21648]
  chorismate = prephenate [RHEA:13897]
